Inorganic Ion Transport and Metabolism in Ectothiorhodosinus mongolicus M9
Subsystem of EMBL GEMs Ectothiorhodosinus mongolicus M9, a genome-scale metabolic model of Ectothiorhodosinus mongolicus M9. It holds 15 reactions and 13 genes.
The model file names no subsystems; reactions are grouped by the subsystem or pathway that their identifiers have in BiGG, VMH, KEGG or MetaCyc, so a group may be only a fragment of its pathway.

1. Calcium / sodium antiporter (1:1) (CAt6pp)
   Calcium [cytosol] + Sodium [periplasm] <-> Sodium [cytosol] + Calcium [periplasm]
   Genes: WP_084178602.1

2. Chloride transport out via proton antiport (2:1) (periplasm) (CLt3_2pp)
   H+ [cytosol] + 2 Chloride [periplasm] -> 2 Chloride [cytosol] + H+ [periplasm]

3. Copper transport in via permease (no H+) (CU2tpp)
   Cu2+ [periplasm] -> Cu2+ [cytosol]

4. FMNH2-dependent monooxygenase (methanesulfonate) (FDMO2), EC 1.14.14.5
   Reduced FMN + Methanesulfonate + O2 -> Formaldehyde + FMN + H+ + H2O + Sulfite  (cytosol)

5. Iron (II) transport via ABC system (periplasm) (FE2abcpp)
   ATP [cytosol] + H2O [cytosol] + Fe2+ [periplasm] -> ADP [cytosol] + Fe2+ [cytosol] + H+ [cytosol] + Phosphate [cytosol]
   Genes: WP_076756033.1

6. Fe-enterobactin transport via ABC system (periplasm) (FEENTERabcpp), EC 3.6.3.34
   ATP [cytosol] + H2O [cytosol] + Fe-enterobactin [periplasm] -> ADP [cytosol] + Fe-enterobactin [cytosol] + H+ [cytosol] + Phosphate [cytosol]

7. Fe-enterobactin reduction (Fe(III)-unloading) (FEENTERR1)
   Flavin adenine dinucleotide reduced + 2 Fe-enterobactin -> 2 Enterochelin + Flavin adenine dinucleotide oxidized + 2 Fe2+ + 2 H+  (cytosol)

8. Enterochelin transport (secretion periplasm) (FEENTERtex)
   Enterochelin [periplasm] + H+ [periplasm] -> H+ [cytosol] + Enterochelin [extracellular space]
   Genes: WP_084178628.1

9. Potassium transport in via proton symport (periplasm) (Kt2pp)
   H+ [periplasm] + Potassium [periplasm] -> H+ [cytosol] + Potassium [cytosol]
   Genes: WP_076755557.1 or (WP_076754129.1 and WP_076755557.1)

10. Magnesium (Mg+2) ABC transporter (ubtake, periplasm) (MG2uabcpp), EC 3.6.3.2
   ATP [cytosol] + H2O [cytosol] + Magnesium [periplasm] -> ADP [cytosol] + H+ [cytosol] + Magnesium [cytosol] + Phosphate [cytosol]
   Genes: WP_076754906.1

11. Molybdate transport via ABC system (periplasm) (MOBDabcpp), EC 3.6.3.29
   ATP [cytosol] + H2O [cytosol] + Molybdate [periplasm] -> ADP [cytosol] + H+ [cytosol] + Molybdate [cytosol] + Phosphate [cytosol]

12. Ammonia reversible transport (periplasm) (NH4tpp)
   Ammonium [periplasm] <-> Ammonium [cytosol]
   Genes: none (spontaneous)

13. Phosphate transport via ABC system (uptake, periplasm) (PIuabcpp), EC 3.6.3.27
   ATP [cytosol] + H2O [cytosol] + Phosphate [periplasm] -> ADP [cytosol] + H+ [cytosol] + 2 Phosphate [cytosol]
   Genes: WP_076755448.1 and WP_076755449.1 and WP_076755450.1 and WP_076755451.1

14. Sulfate transport in via proton symport (periplasm to cytoplasm) (SO4t2pp)
   H+ [periplasm] + Sulfate [periplasm] -> H+ [cytosol] + Sulfate [cytosol]

15. Zinc (Zn+2) transport via ABC system (periplasm) (ZNabcpp), EC 3.6.3.5
   ATP [cytosol] + H2O [cytosol] + Zinc [periplasm] -> ADP [cytosol] + H+ [cytosol] + Phosphate [cytosol] + Zinc [cytosol]
   Genes: WP_076756004.1 and WP_076756005.1 and WP_076756229.1

Genes: WP_084178602.1, WP_076756033.1, WP_084178628.1, WP_076755557.1, WP_076754129.1, WP_076754906.1, WP_076755448.1, WP_076755449.1, WP_076755450.1, WP_076755451.1, WP_076756004.1, WP_076756005.1, WP_076756229.1